A KEGG organism pathway
Organism: Comamonas testosteroni TK102 (Prokaryotes > Bacteria > Betaproteobacteria > Comamonas)
Derived from the reference map by orthology, which does not show that the pathway is active here.
Only part of this genome's gene assignments is listed here.

Reactions:
- Benzaldehyde => Benzoate. Benzaldehyde + NAD+ + H2O <=> Benzoate + NADH + H+ (R01419, EC 1.2.1.28). Catalysed by benzaldehyde dehydrogenase (NAD): O987_06245, O987_06280.
- 3-Hydroxybenzaldehyde => 3-Hydroxybenzoate. 3-Hydroxybenzaldehyde + NAD+ + H2O <=> 3-Hydroxybenzoate + NADH + H+ (R07667, EC 1.2.1.28). Catalysed by benzaldehyde dehydrogenase (NAD): O987_06245, O987_06280.
- 4-Hydroxybenzaldehyde => 4-Hydroxybenzoate. 4-Hydroxybenzaldehyde + NAD+ + H2O <=> 4-Hydroxybenzoate + NADH + H+ (R01293, EC 1.2.1.28). Catalysed by benzaldehyde dehydrogenase (NAD): O987_06245, O987_06280.
- 3-Methyl-cis,cis-hexadienedioate => 4-Methylmuconolactone. 4-Methylmuconolactone <=> 3-Methyl-cis,cis-hexadienedioate (R05300, EC 5.5.1.1). Catalysed by muconate cycloisomerase: O987_00600.
- 3-Methyl-cis,cis-hexadienedioate <=> 3-Methylmuconolactone (R09229, EC 5.5.1.1). Catalysed by muconate cycloisomerase: O987_00600.
- 4-Hydroxyisophthalate => 3,4-Dihydroxybenzoate. 4-Hydroxyisophthalate + Oxygen + NADH + H+ <=> 3,4-Dihydroxybenzoate + H2O + NAD+ + CO2 (R11197, EC 1.14.13.-). Catalysed by 4-hydroxyisophthalate hydroxylase: O987_12070.
- 4-Hydroxyisophthalate => 3,4-Dihydroxybenzoate. 4-Hydroxyisophthalate + Oxygen + NADPH + H+ <=> 3,4-Dihydroxybenzoate + H2O + NADP+ + CO2 (R11198, EC 1.14.13.-). Catalysed by 4-hydroxyisophthalate hydroxylase: O987_12070.

This pathway is Toluene degradation - Comamonas testosteroni TK102.
KEGG pathway ctes00623
Class: Metabolism > Xenobiotics biodegradation and metabolism
